DNA replication in Gulosibacter chungangensis

Class: Genetic information processing. Proteins placed by automatic annotation (unreviewed entries).

Member: ribonucleoside-diphosphate reductase (EC 1.17.4.1). Genes: nrdE (F8O05_12345, A0A7J5B840), nrdF (F8O05_12350, A0A7J5B8Y3), nrdE (F8O05_07995, A0A7J5BB62), nrdF (F8O05_08000, A0A7J5BDI3)
  a 2'-deoxyribonucleoside 5'-diphosphate + [thioredoxin]-disulfide + H2O = a ribonucleoside 5'-diphosphate + [thioredoxin]-dithiol [RHEA:23252]
